A KEGG organism pathway
Organism: Spiractinospora alimapuensis (Prokaryotes > Bacteria > Actinomycetota > Spiractinospora)
Genes are placed on KEGG's reference pathway by orthology. The organism may not use every step.

[Reaction sequence 1]
1. UDP => dUDP. dUDP + Thioredoxin disulfide + H2O <=> Thioredoxin + UDP (R02018, EC 1.17.4.1). Catalysed by ribonucleoside-diphosphate reductase alpha chain: J4H86_10860, J4H86_25155; ribonucleoside-diphosphate reductase beta chain: J4H86_10865.
2. dUDP <=> dUTP. ATP + dUDP <=> ADP + dUTP (R02331, EC 2.7.4.6). Catalysed by nucleoside-diphosphate kinase: ndk (J4H86_24815).
3. dUTP => dUMP. dUTP + H2O <=> dUMP + Diphosphate (R02100, EC 3.6.1.23). Catalysed by dUTP diphosphatase: dut (J4H86_00510).
4. dUMP => dTMP. dUMP + 5,10-Methylenetetrahydrofolate <=> Dihydrofolate + dTMP (R02101, EC 2.1.1.45). Catalysed by thymidylate synthase: J4H86_06335. Alternatively: 5,10-Methylenetetrahydrofolate + dUMP + NADPH + H+ <=> Tetrahydrofolate + dTMP + NADP+ (R06613, EC 2.1.1.148). Catalysed by thymidylate synthase (FAD): thyX (J4H86_03970).
5. dTMP => dTDP. ATP + dTMP <=> ADP + dTDP (R02094, EC 2.7.4.9). Catalysed by dTMP kinase: tmk (J4H86_19070).
6. dTDP <=> dTTP. ATP + dTDP <=> ADP + dTTP (R02093, EC 2.7.4.6). Catalysed by nucleoside-diphosphate kinase: ndk.

[Reaction sequence 2]
1. UMP <=> UDP. ATP + UMP <=> ADP + UDP (R00158, EC 2.7.4.22). Catalysed by uridylate kinase: J4H86_23400.
2. UDP <=> UTP. ATP + UDP <=> ADP + UTP (R00156, EC 2.7.4.6). Catalysed by nucleoside-diphosphate kinase: ndk.
3. UTP => CTP. ATP + UTP + Ammonia <=> ADP + Orthophosphate + CTP (R00571, EC 6.3.4.2). Catalysed by CTP synthase: J4H86_04515. Alternatively: ATP + UTP + L-Glutamine + H2O <=> ADP + Orthophosphate + CTP + L-Glutamate (R00573, EC 6.3.4.2). Catalysed by CTP synthase: J4H86_04515.
4. CTP <=> CDP. ATP + CDP <=> ADP + CTP (R00570, EC 2.7.4.6). Catalysed by nucleoside-diphosphate kinase: ndk.

[Reaction sequence 3]
1. ADP => dADP. dADP + Thioredoxin disulfide + H2O <=> Thioredoxin + ADP (R02017, EC 1.17.4.1). Catalysed by ribonucleoside-diphosphate reductase alpha chain: J4H86_10860, J4H86_25155; ribonucleoside-diphosphate reductase beta chain: J4H86_10865.
2. dADP => dATP. ATP + dADP <=> ADP + dATP (R01137, EC 2.7.4.6). Catalysed by nucleoside-diphosphate kinase: ndk.
3. New starting compound: GDP => dGDP. dGDP + Thioredoxin disulfide + H2O <=> GDP + Thioredoxin (R02019, EC 1.17.4.1). Catalysed by ribonucleoside-diphosphate reductase alpha chain: J4H86_10860, J4H86_25155; ribonucleoside-diphosphate reductase beta chain: J4H86_10865.
4. dGDP => dGTP. ATP + dGDP <=> ADP + dGTP (R01857, EC 2.7.4.6). Catalysed by nucleoside-diphosphate kinase: ndk.
5. New starting compound: CDP => dCDP. dCDP + Thioredoxin disulfide + H2O <=> Thioredoxin + CDP (R02024, EC 1.17.4.1). Catalysed by ribonucleoside-diphosphate reductase alpha chain: J4H86_10860, J4H86_25155; ribonucleoside-diphosphate reductase beta chain: J4H86_10865.
6. dCDP <=> dCTP. ATP + dCDP <=> ADP + dCTP (R02326, EC 2.7.4.6). Catalysed by nucleoside-diphosphate kinase: ndk.
7. New starting compound: UDP => dUDP. Reaction R02018 (J4H86_10860, J4H86_25155, J4H86_10865), as in step 1 of reaction sequence 1.
8. dUDP <=> dUTP. Reaction R02331 (ndk), as in step 2 of reaction sequence 1.

[Reaction sequence 4]
1. L-Glutamine => Carbamoyl phosphate. 2 ATP + L-Glutamine + HCO3- + H2O <=> 2 ADP + Orthophosphate + L-Glutamate + Carbamoyl phosphate (R00575, EC 6.3.5.5). Catalysed by carbamoyl-phosphate synthase large subunit: carB (J4H86_05315); carbamoyl-phosphate synthase small subunit: carA (J4H86_05320).
2. Carbamoyl phosphate => N-Carbamoyl-L-aspartate. Carbamoyl phosphate + L-Aspartate <=> Orthophosphate + N-Carbamoyl-L-aspartate (R01397, EC 2.1.3.2). Catalysed by aspartate carbamoyltransferase catalytic subunit: J4H86_05330.
3. N-Carbamoyl-L-aspartate <=> (S)-Dihydroorotate. (S)-Dihydroorotate + H2O <=> N-Carbamoyl-L-aspartate (R01993, EC 3.5.2.3). Catalysed by dihydroorotase: J4H86_00035, J4H86_05325, J4H86_14085, J4H86_26975.
4. (S)-Dihydroorotate <=> Orotate. (S)-Dihydroorotate + Quinone <=> Orotate + Hydroquinone (R01868, EC 1.3.5.2). Catalysed by dihydroorotate dehydrogenase: J4H86_25410. Alternatively: (S)-Dihydroorotate + NAD+ <=> Orotate + H+ + NADH (R01869, EC 1.3.1.14). Catalysed by dihydroorotate dehydrogenase electron transfer subunit: J4H86_05310; dihydroorotate dehydrogenase (NAD+) catalytic subunit: J4H86_05305.
5. Orotate + 5-Phospho-alpha-D-ribose 1-diphosphate <=> Orotidine 5'-phosphate. Orotidine 5'-phosphate + Diphosphate <=> Orotate + 5-Phospho-alpha-D-ribose 1-diphosphate (R01870, EC 2.4.2.10). Catalysed by orotate phosphoribosyltransferase: J4H86_16875.
6. Orotidine 5'-phosphate => UMP. Orotidine 5'-phosphate <=> UMP + CO2 (R00965, EC 4.1.1.23). Catalysed by orotidine-5'-phosphate decarboxylase: pyrF (J4H86_05300).

[Further reactions]
  3-Ureidopropionate => beta-Alanine. 3-Ureidopropionate + H2O <=> beta-Alanine + CO2 + Ammonia (R00905, EC 3.5.1.6). Catalysed by beta-ureidopropionase / N-carbamoyl-L-amino-acid hydrolase: J4H86_24315.
  (R)-3-Ureidoisobutyrate => (R)-3-Amino-2-methylpropanoate. (R)-3-Ureidoisobutyrate + H2O <=> (R)-3-Amino-2-methylpropanoate + CO2 + Ammonia (R04666, EC 3.5.1.6). Catalysed by beta-ureidopropionase / N-carbamoyl-L-amino-acid hydrolase: J4H86_24315.
  Uracil => UMP. UMP + Diphosphate <=> Uracil + 5-Phospho-alpha-D-ribose 1-diphosphate (R00966, EC 2.4.2.9). Catalysed by uracil phosphoribosyltransferase: upp (J4H86_16670); pyrimidine operon attenuation protein / uracil phosphoribosyltransferase: pyrR (J4H86_05335).
  UMP => Uridine. UMP + H2O <=> Uridine + Orthophosphate (R00963, EC 3.1.3.5). Catalysed by 5'-nucleotidase: J4H86_00420.
  Barbiturate <=> 3-Oxo-3-ureidopropanoate. Barbiturate + H2O <=> 3-Oxo-3-ureidopropanoate (R02139, EC 3.5.2.1). Catalysed by barbiturase: J4H86_08125.
  Uracil <=> Pseudouridine 5'-phosphate. Uracil + D-Ribose 5-phosphate <=> Pseudouridine 5'-phosphate + H2O (R01055, EC 4.2.1.70). Catalysed by pseudouridylate synthase: J4H86_23490.
  Uridine <=> Uracil. Uridine + Orthophosphate <=> Uracil + alpha-D-Ribose 1-phosphate (R01876, EC 2.4.2.3). Catalysed by uridine phosphorylase: J4H86_13955.
  5-Methylbarbiturate <=> 3-Oxo-3-ureidoisobutyrate. 5-Methylbarbiturate + H2O <=> 3-Oxo-3-ureidoisobutyrate (R10777, EC 3.5.2.1). Catalysed by barbiturase: J4H86_08125.
  dUMP => dUDP. ATP + dUMP <=> ADP + dUDP (R02098, EC 2.7.4.9). Catalysed by dTMP kinase: tmk.
  dUMP => Deoxyuridine. dUMP + H2O <=> Deoxyuridine + Orthophosphate (R02102, EC 3.1.3.5). Catalysed by 5'-nucleotidase: J4H86_00420.
  Deoxyuridine <=> Uracil. Deoxyuridine + Orthophosphate <=> Uracil + 2-Deoxy-D-ribose 1-phosphate (R02484, EC 2.4.2.3, 2.4.2.4). Catalysed by uridine phosphorylase: J4H86_13955; thymidine phosphorylase: J4H86_08375.
  dTMP => Thymidine. dTMP + H2O <=> Thymidine + Orthophosphate (R01569, EC 3.1.3.5). Catalysed by 5'-nucleotidase: J4H86_00420.
  Thymidine <=> Thymine + 2-Deoxy-D-ribose 1-phosphate. Thymidine + Orthophosphate <=> Thymine + 2-Deoxy-D-ribose 1-phosphate (R01570, EC 2.4.2.4). Catalysed by thymidine phosphorylase: J4H86_08375.
  Cytosine => Uracil. Cytosine + H2O <=> Uracil + Ammonia (R00974, EC 3.5.4.1). Catalysed by cytosine/creatinine deaminase: J4H86_05580.
  CMP => Cytidine. CMP + H2O <=> Cytidine + Orthophosphate (R00511, EC 3.1.3.5). Catalysed by 5'-nucleotidase: J4H86_00420.
  CMP <=> CDP. ATP + CMP <=> ADP + CDP (R00512, EC 2.7.4.25). Catalysed by CMP/dCMP kinase: J4H86_04450.
  dCMP => Deoxycytidine. dCMP + H2O <=> Deoxycytidine + Orthophosphate (R01664, EC 3.1.3.5). Catalysed by 5'-nucleotidase: J4H86_00420.
  dCMP <=> dCDP. ATP + dCMP <=> ADP + dCDP (R01665, EC 2.7.4.25). Catalysed by CMP/dCMP kinase: J4H86_04450.
  2'-Deoxy-5-hydroxymethylcytidine-5'-diphosphate => 2'-Deoxy-5-hydroxymethylcytidine-5'-triphosphate. 2'-Deoxy-5-hydroxymethylcytidine-5'-diphosphate + ATP <=> 2'-Deoxy-5-hydroxymethylcytidine-5'-triphosphate + ADP (R00139, EC 2.7.4.6). Catalysed by nucleoside-diphosphate kinase: ndk.
  Deoxycytidine => Deoxyuridine. Deoxycytidine + H2O <=> Deoxyuridine + Ammonia (R02485, EC 3.5.4.5). Catalysed by cytidine deaminase: J4H86_08370.
  dCTP => dUTP. dCTP + H2O <=> dUTP + Ammonia (R02325, EC 3.5.4.13). Catalysed by dCTP deaminase: J4H86_17760.
  Cytidine => Uridine. Cytidine + H2O <=> Uridine + Ammonia (R01878, EC 3.5.4.5). Catalysed by cytidine deaminase: J4H86_08370.
  5-Methylcytosine => Thymine. 5-Methylcytosine + H2O <=> Thymine + Ammonia (R01411, EC 3.5.4.1). Catalysed by cytosine/creatinine deaminase: J4H86_05580.

This pathway is Pyrimidine metabolism - Spiractinospora alimapuensis.
KEGG pathway saiu00240
Class: Metabolism > Nucleotide metabolism

[Modules complete in this genome]
  Pyrimidine ribonucleotide biosynthesis, UMP => UDP/UTP,CDP/CTP (M00052)
  Deoxyribonucleotide biosynthesis, ADP/GDP/CDP/UDP => dATP/dGTP/dCTP/dUTP (M00053)
  Pyrimidine deoxyribonucleotide biosynthesis, UDP => dTTP (M00938)
